# Glycolysis / Gluconeogenesis - Entomospira entomophila
KEGG pathway eet00010
Organism: Entomospira entomophila (Prokaryotes > Bacteria > Spirochaetota > Entomospira)
Genes are placed on KEGG's reference pathway by orthology. The organism may not use every step.
Only part of this genome's gene assignments is listed here.
Class: Metabolism > Carbohydrate metabolism

Glycolysis (Embden-Meyerhof pathway), glucose => pyruvate (module M00001, complete in this genome)
1. alpha-D-Glucose => alpha-D-Glucose 6-phosphate. ATP + alpha-D-Glucose <=> ADP + alpha-D-Glucose 6-phosphate (R01786, EC 2.7.1.1). Catalysed by hexokinase: PVA45_07980.
2. alpha-D-Glucose 6-phosphate <=> D-Fructose 6-phosphate. Reaction R13199.
3. D-Fructose 6-phosphate => D-Fructose 1,6-bisphosphate. Reaction R00756 or R05805.
4. D-Fructose 1,6-bisphosphate <=> Glycerone phosphate + D-Glyceraldehyde 3-phosphate. Reaction R01068.
5. Glycerone phosphate <=> D-Glyceraldehyde 3-phosphate. D-Glyceraldehyde 3-phosphate <=> Glycerone phosphate (R01015, EC 5.3.1.1). Catalysed by triosephosphate isomerase (TIM): tpiA (PVA45_04110).
6. D-Glyceraldehyde 3-phosphate <=> 3-Phospho-D-glyceroyl phosphate. D-Glyceraldehyde 3-phosphate + Orthophosphate + NAD+ <=> 3-Phospho-D-glyceroyl phosphate + NADH + H+ (R01061, EC 1.2.1.12). Catalysed by glyceraldehyde 3-phosphate dehydrogenase (phosphorylating): gap (PVA45_04755).
7. 3-Phospho-D-glyceroyl phosphate <=> 3-Phospho-D-glycerate. Reaction R01512.
8. 3-Phospho-D-glycerate <=> 2-Phospho-D-glycerate. 2-Phospho-D-glycerate <=> 3-Phospho-D-glycerate (R01518, EC 5.4.2.12). Catalysed by 2,3-bisphosphoglycerate-independent phosphoglycerate mutase: gpmI (PVA45_04890).
9. 2-Phospho-D-glycerate <=> Phosphoenolpyruvate. 2-Phospho-D-glycerate <=> Phosphoenolpyruvate + H2O (R00658, EC 4.2.1.11). Catalysed by enolase 1/2/3: eno (PVA45_06990).
10. Phosphoenolpyruvate => Pyruvate. ATP + Pyruvate <=> ADP + Phosphoenolpyruvate (R00200, EC 2.7.1.40). Catalysed by pyruvate kinase: pyk (PVA45_03955).

Further reactions
- Pyruvate <=> Acetyl-CoA. 2 Reduced ferredoxin + Acetyl-CoA + CO2 + 2 H+ <=> 2 Oxidized ferredoxin + Pyruvate + CoA (R01196, EC 1.2.7.1). Catalysed by pyruvate-ferredoxin/flavodoxin oxidoreductase: nifJ (PVA45_01940).
- beta-D-Glucose => beta-D-Glucose 6-phosphate. ATP + beta-D-Glucose <=> ADP + beta-D-Glucose 6-phosphate (R01600, EC 2.7.1.1). Catalysed by hexokinase: PVA45_07980.
- D-Fructose 6-phosphate <=> D-Fructose 1,6-bisphosphate. Diphosphate + D-Fructose 6-phosphate <=> Orthophosphate + D-Fructose 1,6-bisphosphate (R00764, EC 2.7.1.90). Catalysed by diphosphate-dependent phosphofructokinase: PVA45_03740.
- D-Glucose => alpha-D-Glucose 6-phosphate. Protein N(pi)-phospho-L-histidine + D-Glucose <=> Protein histidine + alpha-D-Glucose 6-phosphate (R02738, EC 2.7.1.199). Catalysed by sugar PTS system EIIA component: PVA45_03425.
- Salicin => Salicin 6-phosphate. Protein N(pi)-phospho-L-histidine + Salicin <=> Protein histidine + Salicin 6-phosphate (R04394, EC 2.7.1.-). Catalysed by sugar PTS system EIIA component: PVA45_03425.
- Salicin 6-phosphate => beta-D-Glucose 6-phosphate. Salicin 6-phosphate + H2O <=> Salicyl alcohol + beta-D-Glucose 6-phosphate (R05134, EC 3.2.1.86). Catalysed by 6-phospho-beta-glucosidase: PVA45_01565.
- Arbutin => Arbutin 6-phosphate. Protein N(pi)-phospho-L-histidine + Arbutin <=> Protein histidine + Arbutin 6-phosphate (R05132, EC 2.7.1.-). Catalysed by sugar PTS system EIIA component: PVA45_03425.
- Arbutin 6-phosphate => beta-D-Glucose 6-phosphate. Arbutin 6-phosphate + H2O <=> Hydroquinone + beta-D-Glucose 6-phosphate (R05133, EC 3.2.1.86). Catalysed by 6-phospho-beta-glucosidase: PVA45_01565.

Modules complete in this genome
- Glycolysis, core module involving three-carbon compounds (M00002)
- Glycolysis (Embden-Meyerhof pathway), glucose => pyruvate (M00001)
- Pyruvate oxidation, pyruvate => acetyl-CoA (M00307)
